Other glycan degradation - Egretta garzetta (little egret)
KEGG pathway egz00511
Organism: Egretta garzetta (little egret) (Eukaryotes > Animals > Birds > other Neoaves)
Genes are placed on KEGG's reference pathway by orthology. The organism may not use every step.
Only part of this genome's gene assignments is listed here.
Class: Metabolism > Glycan biosynthesis and metabolism

## Genes
* MAN2C1 (104130727): alpha-mannosidase 2C1 [K01191; EC 3.2.1.24]
* MANBA (104127822): beta-mannosidase [K01192; EC 3.2.1.25]
* ENTREP3 (104134864): uncharacterized protein LOC104134864 [K01201; EC 3.2.1.45]
* GBA1 (118453343): glucosylceramidase [K01201; EC 3.2.1.45]
* FUCA2 (104131128): plasma alpha-L-fucosidase [K01206; EC 3.2.1.51]
* FUCA1 (104134966): tissue alpha-L-fucosidase [K01206; EC 3.2.1.51]
* AGA (104129422): N(4)-(beta-N-acetylglucosaminyl)-L-asparaginase [K01444; EC 3.5.1.26]
* GLB1 (104132810): beta-galactosidase [K12309; EC 3.2.1.23]
* MAN2B2 (104123263): epididymis-specific alpha-mannosidase [K12312; EC 3.2.1.24]
* NEU2 (104126899): sialidase-2 [K12357; EC 3.2.1.18]
* NEU4 (104131325): sialidase-4 [K12357; EC 3.2.1.18]
* HEXB (104124857): beta-hexosaminidase subunit beta [K12373; EC 3.2.1.52]
* HEXA (104130702): beta-hexosaminidase subunit alpha [K12373; EC 3.2.1.52]
* HEXD (104125295): hexosaminidase D [K14459; EC 3.2.1.52]
* 104134533: hexosaminidase D-like [K14459; EC 3.2.1.52]
* GBA2 (104133899): non-lysosomal glucosylceramidase [K17108; EC 3.2.1.45]
